Organism: Parahoeflea olei. Proteins placed by automatic annotation (unreviewed entries).

Member: phosphogluconate dehydratase (EC 4.2.1.12). Genes: edd (AWJ14_18805, A0A1C1YRM1)
  6-phospho-D-gluconate = 2-dehydro-3-deoxy-6-phospho-D-gluconate + H2O [RHEA:17277]

Pathway: Entner-Doudoroff pathway (carbohydrate metabolism) in Parahoeflea olei.
